One subsystem of Chlorella Ohadii GEM (fayazsoleymani/c_ohadii_GEM), a genome-scale metabolic model of Chlorella ohadii: 3 reactions and 6 genes.
The model file names no subsystems; reactions are grouped by the subsystem or pathway that their identifiers have in BiGG, VMH, KEGG or MetaCyc, so a group may be only a fragment of its pathway.

1. acyl-CoA synthetase;short chain fatty acid CoA ligase;octanoyl-CoA synthetase, EC 6.2.1.2, 6.2.1.3
   octanoate + ATP + coenzyme A => octanoyl-CoA + AMP + diphosphate  (peroxisome)
   Genes: KAI7843602.1

2. alpha-1,3-mannosyl-glycoprotein 2-beta-N-acetylglucosaminyltransferase_mitochondrion, EC 2.4.1.101
   Mannosyl5-N-Glycans + UDP-N-acetyl-alpha-D-glucosamine => H+ + UDP + Mannosyl5-N-acetyl-glucosamine2-R  (mitochondrion)
   Genes: KAI7838891.1 or KAI7840199.1

3. O-Acetylhomoserine succinate-lyase (adding cysteine)_chloroplast
   L-selenocysteine [chloroplast] + O-acetyl-L-homoserine [chloroplast] => pmet_R04945 [0]
   Genes: KAI7839042.1 or KAI7840160.1 or KAI7841107.1

Genes: KAI7843602.1, KAI7838891.1, KAI7840199.1, KAI7839042.1, KAI7840160.1, KAI7841107.1

Subsystem: 6-gingerol analog biosynthesis (engineered)